Pathway: Starch and sucrose metabolism - Alloyangia pacifica
KEGG pathway ypac00500
Organism: Alloyangia pacifica (Prokaryotes > Bacteria > Alphaproteobacteria > Alloyangia)
Derived from the reference map by orthology, which does not show that the pathway is active here.
Only part of this genome's gene assignments is listed here.
Class: Metabolism > Carbohydrate metabolism

## Glycogen biosynthesis, glucose-1P => glycogen/starch (module M00854, complete in this genome)
Step 1: D-Glucose 1-phosphate => UDP-glucose. UTP + D-Glucose 1-phosphate <=> Diphosphate + UDP-glucose (R00289, EC 2.7.7.9). Catalysed by UTP--glucose-1-phosphate uridylyltransferase: galU (CEW88_02520), CEW88_07490.
Step 2: UDP-glucose => Amylose. UDP-glucose + Amylose <=> UDP + Amylose (R00292, EC 2.4.1.11). Catalysed by glycogen synthase: CEW88_00095, CEW88_02980.
Step 3: From the substrate of step 1: D-Glucose 1-phosphate => ADP-glucose. ATP + D-Glucose 1-phosphate <=> Diphosphate + ADP-glucose (R00948, EC 2.7.7.27). Catalysed by glucose-1-phosphate adenylyltransferase: glgC (CEW88_07080), CEW88_23260.
Step 4: ADP-glucose => Amylose. ADP-glucose + Amylose <=> ADP + Amylose (R02421, EC 2.4.1.21). Catalysed by starch synthase: CEW88_07075.
Step 5: Amylose <=> Starch (R02110, EC 2.4.1.18). Catalysed by 1,4-alpha-glucan branching enzyme: CEW88_07085, CEW88_17930.

## Glycogen degradation, glycogen => glucose-6P (module M00855, partly present)
Step 1: Starch => D-Glucose 1-phosphate. Starch + Orthophosphate <=> Amylose + D-Glucose 1-phosphate (R02111, EC 2.4.1.1). Catalysed by glycogen phosphorylase: CEW88_07090; 4-alpha-glucanotransferase: malQ (CEW88_07065).
Step 2: D-Glucose 1-phosphate <=> D-Glucose 6-phosphate (R08639, EC 5.4.2.2). Catalysed by phosphoglucomutase: CEW88_07060.

## Further reactions
Starch => Maltodextrin. Starch + n H2O <=> (n+1) Maltodextrin (R11261, EC 3.2.1.68). Catalysed by isoamylase: glgX (CEW88_07070), glgX (CEW88_23255).
D-Glucose 1-phosphate => CDP-glucose. CTP + D-Glucose 1-phosphate <=> Diphosphate + CDP-glucose (R00956, EC 2.7.7.33). Catalysed by glucose-1-phosphate cytidylyltransferase: rfbF (CEW88_23430).
D-Glucose => D-Glucose 6-phosphate. ATP + D-Glucose <=> ADP + D-Glucose 6-phosphate (R00299, EC 2.7.1.2). Catalysed by glucokinase: CEW88_07095.
D-Glucose 6-phosphate <=> D-Fructose 6-phosphate (R00771, EC 5.3.1.9). Catalysed by glucose-6-phosphate isomerase: CEW88_06970.
Cellobiose => D-Glucose. Cellobiose + H2O <=> 2 D-Glucose (R00306, EC 3.2.1.21). Catalysed by beta-glucosidase: CEW88_07100.
Cellodextrin => Cellobiose + D-Glucose. Cellodextrin + (n-2) H2O <=> (n-2) D-Glucose + Cellobiose (R02887, EC 3.2.1.21). Catalysed by beta-glucosidase: CEW88_07100.
Maltose => D-Glucose. Maltose + H2O <=> 2 D-Glucose (R00028, EC 3.2.1.20). Catalysed by alpha-glucosidase: CEW88_07125.
Maltose => D-Glucose + Amylose. Amylose + n D-Glucose <=> n Maltose (R05196, EC 2.4.1.25). Catalysed by 4-alpha-glucanotransferase: malQ.
Sucrose => D-Glucose + D-Fructose. Sucrose + H2O <=> D-Fructose + D-Glucose (R00801, EC 3.2.1.20). Catalysed by alpha-glucosidase: CEW88_07125.
D-Fructose => D-Fructose 6-phosphate. ATP + D-Fructose <=> ADP + D-Fructose 6-phosphate (R00760, EC 2.7.1.4). Catalysed by fructokinase: CEW88_12135.
Sucrose <=> D-Fructose + D-Glucose 1-phosphate. Sucrose + Orthophosphate <=> D-Fructose + D-Glucose 1-phosphate (R00803, EC 2.4.1.7). Catalysed by sucrose phosphorylase: CEW88_05515.
UDP-glucose => Cellulose. UDP-glucose + Cellulose <=> UDP + Cellulose (R02889, EC 2.4.1.12). Catalysed by cellulose synthase (UDP-forming): bcsA (CEW88_03865), bcsA (CEW88_19685).
beta-D-Glucoside => D-Glucose. beta-D-Glucoside + H2O <=> D-Glucose + ROH (R03527, EC 3.2.1.21). Catalysed by beta-glucosidase: CEW88_07100.

## Modules complete in this genome
Glycogen biosynthesis, glucose-1P => glycogen/starch (M00854)
